RNA polymerase in Alteracholeplasma palmae J233

Genome GCF_000968055.1 (Mycoplasmota); 6 of 16 orthologous groups present.

- RpoA, DNA-directed RNA polymerase, alpha subunit/40 kD subunit (COG0202): BN854_RS06665 (WP_030003783.1, 330 aa)
- RpoB, DNA-directed RNA polymerase, beta subunit/140 kD subunit (COG0085): BN854_RS06420 (WP_030003733.1, 1271 aa)
- RpoC, DNA-directed RNA polymerase, beta' subunit/160 kD subunit (COG0086): BN854_RS06415 (WP_030003732.1, 1373 aa)
- RpoD, DNA-directed RNA polymerase, sigma subunit (sigma70/sigma32) (COG0568): BN854_RS02995 (WP_231854665.1, 377 aa)
- RpoE, DNA-directed RNA polymerase, delta subunit (COG3343): BN854_RS07185 (WP_030003869.1, 179 aa)
- RpoZ, DNA-directed RNA polymerase, subunit K/omega (COG1758): BN854_RS04995 (WP_026660596.1, 69 aa)
Not found in this genome: RpoE (COG1595), RpoEps (COG5503), RpoF (COG1460), RpoN (COG1508), FliA (COG1191), RPB5 (COG2012), RPB7 (COG1095), RPB9 (COG1594), RPB11 (COG1761), RPC10 (COG1996)
